# Glycerolipid metabolism - Bacillus aquiflavi
KEGG pathway baqu00561
Organism: Bacillus aquiflavi (Prokaryotes > Bacteria > Bacilli > Bacillus)
The steps and any description are KEGG's general ones. This genome's genes are matched to them by orthology.
Only part of this genome's gene assignments is listed here.
Class: Metabolism > Lipid metabolism

Reactions:
* 1-Acyl-sn-glycerol 3-phosphate => Phosphatidate. Phosphatidate + CoA <=> 1-Acyl-sn-glycerol 3-phosphate + Acyl-CoA (R02241, EC 2.3.1.51). Catalysed by 1-acyl-sn-glycerol-3-phosphate acyltransferase: K6959_09985, K6959_14065.
* Glycerol => sn-Glycerol 3-phosphate. ATP + Glycerol <=> ADP + sn-Glycerol 3-phosphate (R00847, EC 2.7.1.30). Catalysed by glycerol kinase: glpK (K6959_07860).
* Acyl phosphate + sn-Glycerol 3-phosphate => 1-Acyl-sn-glycerol 3-phosphate. Acyl phosphate + sn-Glycerol 3-phosphate <=> 1-Acyl-sn-glycerol 3-phosphate + Orthophosphate (R12241, EC 2.3.1.275). Catalysed by acyl phosphate:glycerol-3-phosphate acyltransferase: plsY (K6959_07060).
* 1,2-Diacyl-sn-glycerol => Phosphatidate. ATP + 1,2-Diacyl-sn-glycerol <=> ADP + Phosphatidate (R02240, EC 2.7.1.107). Catalysed by diacylglycerol kinase (ATP): K6959_01330.
* Diglucosyldiacylglycerol => Glycerophosphoglycoglycerolipid. Phosphatidylglycerol + Diglucosyldiacylglycerol <=> 1,2-Diacyl-sn-glycerol + Glycerophosphoglycoglycerolipid (R05081, EC 2.7.8.20). Catalysed by lipoteichoic acid synthase: K6959_04505, K6959_10960.
* alpha-Kojibiosyldiacylglycerol => Glycerophosphoglycoglycerolipid. Phosphatidylglycerol + alpha-Kojibiosyldiacylglycerol <=> 1,2-Diacyl-sn-glycerol + Glycerophosphoglycoglycerolipid (R10849, EC 2.7.8.20). Catalysed by lipoteichoic acid synthase: K6959_04505, K6959_10960.
* Glycerol <=> Glycerone. Glycerol + NAD+ <=> Glycerone + NADH + H+ (R01034, EC 1.1.1.6). Catalysed by glycerol dehydrogenase: K6959_07620.
* Glycerone => Glycerone phosphate. Phosphoenolpyruvate + Glycerone <=> Pyruvate + Glycerone phosphate (R01012, EC 2.7.1.121). Catalysed by phosphoenolpyruvate---glycerone phosphotransferase subunit DhaL: dhaL (K6959_18505).
* D-Glyceraldehyde <=> D-Glycerate. D-Glyceraldehyde + NAD+ + H2O <=> D-Glycerate + NADH + H+ (R01752, EC 1.2.1.3). Catalysed by aldehyde dehydrogenase (NAD+): K6959_07155, K6959_12375, K6959_14280.
* Acyl-[acyl-carrier protein] => Acyl phosphate. Acyl-[acyl-carrier protein] + Orthophosphate <=> Acyl phosphate + Acyl-carrier protein (R12240, EC 2.3.1.274). Catalysed by phosphate acyltransferase: plsX (K6959_05790).
